# Biosynthesis of vancomycin group antibiotics - Actinomadura citrea
KEGG pathway acir01055
Organism: Actinomadura citrea (Prokaryotes > Bacteria > Actinomycetota > Actinomadura)
Derived from the reference map by orthology, which does not show that the pathway is active here.
Class: Metabolism > Metabolism of terpenoids and polyketides

Reactions
- dTDP-glucose => dTDP-4-oxo-6-deoxy-D-glucose. dTDP-glucose <=> dTDP-4-oxo-6-deoxy-D-glucose + H2O (R06513, EC 4.2.1.46). Catalysed by dTDP-glucose 4,6-dehydratase: rfbB (OG979_40410), rfbB (OG979_40560).
